Regulon: Lj1g3v0318690 targets (part 1 of 3)
Species: Lotus japonicus
Database: PlantRegMap
Method: promoter scan with the factor's binding motif, no further support

Genes with the motif in their promoter (6274):
Lj5g3v2029440 Lj5g3v0615470 Lj0g3v0165729 Lj2g3v0777420 Lj2g3v0462760 Lj0g3v0157719 Lj0g3v0082239 Lj2g3v1014220 Lj6g3v1443470 Lj3g3v2210440 Lj0g3v0222679 Lj1g3v3948160 Lj4g3v1108120 Lj0g3v0276839 Lj0g3v0073229 Lj0g3v0127389 Lj1g3v4647630 Lj5g3v2099720 Lj0g3v0222579 Lj4g3v1153110 Lj1g3v1498450 Lj0g3v0048579 Lj0g3v0015019 Lj1g3v3329570 Lj1g3v2627460
Lj5g3v1208100 Lj6g3v2156540 Lj0g3v0275979 Lj0g3v0175879 Lj6g3v1931480 Lj4g3v2976910 Lj1g3v1599140 Lj3g3v1592710 Lj2g3v1402730 Lj0g3v0161339 Lj0g3v0179999 Lj0g3v0167409 Lj1g3v1148650 Lj1g3v2809410 Lj3g3v0821110 Lj1g3v3892370 Lj1g3v2446030 Lj3g3v0139610 Lj0g3v0017239 Lj0g3v0060599 Lj0g3v0100919 Lj6g3v1694970 Lj1g3v1527400 Lj0g3v0210439 Lj3g3v1528070
Lj0g3v0087069 Lj0g3v0155999 Lj1g3v1526320 Lj3g3v1855690 Lj0g3v0121129 Lj1g3v4446970 Lj6g3v1066000 Lj3g3v3213270 Lj1g3v3641790 Lj3g3v0937670 Lj2g3v1984670 Lj3g3v0932390 Lj0g3v0077269 Lj0g3v0106279 Lj1g3v1527360 Lj0g3v0106259 Lj6g3v1966420 Lj3g3v1666200 Lj2g3v0156870 Lj1g3v3690190 Lj0g3v0167299 Lj1g3v3891860 Lj6g3v0390110 Lj6g3v0753250 Lj0g3v0181329
Lj6g3v1372090 Lj5g3v0218110 Lj1g3v3944830 Lj0g3v0146079 Lj3g3v2577210 Lj0g3v0258919 Lj1g3v1222570 Lj2g3v1550110 Lj1g3v3381160 Lj5g3v1796890 Lj3g3v2038590 Lj0g3v0270709 Lj0g3v0069759 Lj3g3v2693320 Lj0g3v0165049 Lj0g3v0149629 Lj1g3v1382060 Lj1g3v5034510 Lj1g3v0411450 Lj6g3v1946460 Lj0g3v0274799 Lj4g3v1107790 Lj0g3v0129499 Lj1g3v4202400 Lj5g3v0708760
Lj2g3v3007400 Lj0g3v0220059 Lj1g3v2140760 Lj0g3v0069039 Lj1g3v4699700 Lj5g3v0817380 Lj3g3v3765520 Lj0g3v0079479 Lj1g3v0841470 Lj5g3v0841210 Lj6g3v0778660 Lj0g3v0114689 Lj0g3v0073149 Lj6g3v2116880 Lj0g3v0225999 Lj1g3v2838070 Lj1g3v2313020 Lj1g3v2626110 Lj0g3v0041999 Lj3g3v0681810 Lj0g3v0278139 Lj4g3v1335510 Lj0g3v0196099 Lj2g3v2879490 Lj0g3v0135139
Lj3g3v1983400 Lj2g3v2001420 Lj0g3v0148869 Lj2g3v0635510 Lj1g3v0246810 Lj6g3v0927350 Lj4g3v2374840 Lj1g3v0116480 Lj0g3v0221289 Lj1g3v3368860 Lj0g3v0043689 Lj0g3v0003559 Lj4g3v2728250 Lj0g3v0139889 Lj0g3v0002129 Lj6g3v0497370 Lj1g3v1134130 Lj1g3v0411430 Lj0g3v0274759 Lj0g3v0209019 Lj2g3v1659280 Lj6g3v0433890 Lj5g3v0706650 Lj1g3v4082030 Lj0g3v0238509
Lj2g3v1550250 Lj4g3v0620090 Lj3g3v1770710 Lj1g3v2280660 Lj0g3v0045699 Lj3g3v1666000 Lj4g3v0119700 Lj6g3v2017380 Lj4g3v0451270 Lj1g3v3705000 Lj4g3v1286080 Lj1g3v3835860 Lj4g3v2203590 Lj2g3v1368180 Lj0g3v0150019 Lj0g3v0148969 Lj0g3v0111269 Lj0g3v0179689 Lj0g3v0040659 Lj6g3v0776080 Lj4g3v2203620 Lj5g3v1314620 Lj2g3v3224230 Lj4g3v0073530 Lj5g3v0942040
Lj0g3v0114709 Lj0g3v0276499 Lj0g3v0041209 Lj4g3v1214790 Lj4g3v2215000 Lj0g3v0076669 Lj0g3v0126019 Lj2g3v0854160 Lj4g3v1489350 Lj2g3v0276590 Lj2g3v2084400 Lj5g3v1015500 Lj5g3v1314560 Lj3g3v1959010 Lj6g3v0290860 Lj0g3v0101559 Lj0g3v0277139 Lj3g3v2385360 Lj3g3v1983470 Lj2g3v0571560 Lj5g3v2112160 Lj0g3v0017789 Lj1g3v2660370 Lj2g3v3044230 Lj6g3v0920140
Lj1g3v0984220 Lj1g3v0626400 Lj5g3v0712320 Lj2g3v0723240 Lj6g3v0647500 Lj5g3v1913890 Lj1g3v0264350 Lj6g3v0217040 Lj5g3v1808060 Lj1g3v0715470 Lj0g3v0272549 Lj5g3v0963140 Lj4g3v1428540 Lj0g3v0090539 Lj4g3v2017250 Lj6g3v0521650 Lj6g3v0110760 Lj4g3v1881200 Lj2g3v0308690 Lj0g3v0060539 Lj4g3v0340890 Lj0g3v0161559 Lj3g3v2027310 Lj0g3v0197199 Lj1g3v0268870
Lj1g3v4446790 Lj6g3v1018510 Lj0g3v0022839 Lj2g3v1034680 Lj3g3v1602780 Lj2g3v0632030 Lj0g3v0017309 Lj4g3v1329690 Lj1g3v2096020 Lj0g3v0003129 Lj6g3v1018460 Lj6g3v0870190 Lj0g3v0259659 Lj0g3v0075599 Lj0g3v0188739 Lj0g3v0212299 Lj0g3v0113059 Lj5g3v2183660 Lj0g3v0143019 Lj1g3v4226720 Lj2g3v3245760 Lj1g3v3975670 Lj1g3v2682540 Lj5g3v0108350 Lj0g3v0266529
Lj4g3v0153780 Lj0g3v0070699 Lj1g3v4696560 Lj3g3v2634540 Lj0g3v0014749 Lj0g3v0111219 Lj0g3v0002989 Lj3g3v0000030 Lj0g3v0151889 Lj0g3v0032109 Lj3g3v3056690 Lj3g3v1393800 Lj5g3v1015270 Lj1g3v4763920 Lj0g3v0218729 Lj6g3v1898170 Lj0g3v0040899 Lj1g3v2898500 Lj3g3v1993690 Lj5g3v1015380 Lj4g3v3015240 Lj5g3v0921300 Lj1g3v4699710 Lj3g3v2886920 Lj2g3v1599840
Lj4g3v0793250 Lj1g3v3580450 Lj4g3v2704750 Lj1g3v0426610 Lj5g3v1003320 Lj3g3v2341040 Lj1g3v2585780 Lj4g3v0136690 Lj0g3v0054519 Lj5g3v1427670 Lj2g3v2103030 Lj4g3v0336300 Lj4g3v0877810 Lj4g3v0975520 Lj5g3v1692530 Lj0g3v0071469 Lj0g3v0163409 Lj0g3v0246319 Lj5g3v0085160 Lj4g3v0912460 Lj1g3v1548810 Lj0g3v0279909 Lj2g3v0634980 Lj3g3v3500130 Lj0g3v0157489
Lj0g3v0269399 Lj6g3v1078110 Lj5g3v1412970 Lj2g3v2101930 Lj3g3v1112950 Lj6g3v1214010 Lj0g3v0275359 Lj4g3v2731570 Lj0g3v0049989 Lj6g3v2044660 Lj0g3v0105989 Lj1g3v4779500 Lj2g3v0743160 Lj1g3v3768300 Lj2g3v1985350 Lj0g3v0278429 Lj0g3v0254309 Lj0g3v0183699 Lj3g3v1603950 Lj3g3v2660990 Lj6g3v0607230 Lj1g3v2580910 Lj3g3v0381700 Lj0g3v0138179 Lj6g3v2206940
Lj0g3v0021609 Lj0g3v0086819 Lj1g3v1091120 Lj2g3v2172960 Lj2g3v0694720 Lj0g3v0284199 Lj6g3v2017500 Lj2g3v0251130 Lj4g3v3004140 Lj5g3v1016940 Lj3g3v0755170 Lj0g3v0130459 Lj0g3v0022959 Lj3g3v1238840 Lj0g3v0195249 Lj4g3v2406420 Lj5g3v1853250 Lj3g3v2085930 Lj0g3v0050279 Lj5g3v0962360 Lj1g3v4485320 Lj5g3v0529290 Lj1g3v1767780 Lj6g3v2192280 Lj4g3v0484270
Lj4g3v3014690 Lj0g3v0243249 Lj4g3v2191480 Lj1g3v3329350 Lj5g3v0308890 Lj4g3v1086110 Lj1g3v4047170 Lj0g3v0060519 Lj5g3v1207950 Lj2g3v2279580 Lj0g3v0083309 Lj1g3v3024070 Lj0g3v0009479 Lj2g3v3339020 Lj0g3v0111449 Lj1g3v0488910 Lj3g3v0525170 Lj0g3v0015049 Lj5g3v2058570 Lj3g3v0966190 Lj0g3v0244079 Lj0g3v0046579 Lj1g3v0627530 Lj2g3v1574170 Lj3g3v3639730
Lj5g3v1955670 Lj0g3v0090019 Lj2g3v0658110 Lj0g3v0073769 Lj2g3v3019680 Lj5g3v0508230 Lj6g3v0437240 Lj6g3v0819120 Lj0g3v0059319 Lj0g3v0010689 Lj0g3v0072809 Lj0g3v0136609 Lj2g3v2878430 Lj5g3v2240890 Lj4g3v1881970 Lj4g3v0575560 Lj4g3v1658870 Lj0g3v0247489 Lj2g3v2613050 Lj5g3v1118390 Lj0g3v0048079 Lj0g3v0282739 Lj1g3v3642170 Lj3g3v0275690 Lj2g3v2415010
Lj2g3v3126730 Lj0g3v0033749 Lj1g3v2938560 Lj1g3v2140790 Lj3g3v3261480 Lj1g3v1464160 Lj2g3v0917240 Lj0g3v0057719 Lj4g3v1199750 Lj2g3v2086510 Lj3g3v0966320 Lj0g3v0175759 Lj3g3v1788920 Lj3g3v0950430 Lj3g3v1313790 Lj0g3v0250639 Lj0g3v0202619 Lj0g3v0259939 Lj1g3v0318420 Lj0g3v0110569 Lj0g3v0240959 Lj2g3v0345110 Lj0g3v0181679 Lj1g3v2372400 Lj2g3v0025930
Lj1g3v4317500 Lj3g3v2517790 Lj1g3v4714080 Lj5g3v0962740 Lj0g3v0050519 Lj0g3v0229909 Lj0g3v0186419 Lj1g3v4959920 Lj6g3v0920380 Lj5g3v1604500 Lj3g3v0397190 Lj0g3v0163119 Lj0g3v0155939 Lj6g3v0523940 Lj0g3v0150849 Lj3g3v2542360 Lj5g3v0529160 Lj3g3v0462280 Lj1g3v0095070 Lj6g3v0000060 Lj1g3v0415460 Lj1g3v0450070 Lj0g3v0194399 Lj4g3v2289240 Lj4g3v1151860
Lj1g3v3316260 Lj3g3v1342680 Lj6g3v0778700 Lj0g3v0019209 Lj0g3v0246209 Lj0g3v0015069 Lj2g3v2959580 Lj6g3v0523840 Lj0g3v0118019 Lj1g3v3904390 Lj4g3v0450510 Lj2g3v0637000 Lj0g3v0179019 Lj3g3v2480960 Lj0g3v0286649 Lj0g3v0131879 Lj6g3v0291920 Lj6g3v1066080 Lj5g3v1497940 Lj3g3v3118700 Lj4g3v1561560 Lj0g3v0228559 Lj0g3v0244319 Lj5g3v2297860 Lj6g3v2006990
Lj6g3v0096470 Lj1g3v4141680 Lj2g3v0636270 Lj0g3v0070999 Lj5g3v0705380 Lj0g3v0287939 Lj0g3v0105229 Lj6g3v0574860 Lj0g3v0275589 Lj2g3v2878320 Lj5g3v1207870 Lj3g3v0420550 Lj1g3v3609560 Lj4g3v0867490 Lj2g3v3261220 Lj4g3v2214880 Lj3g3v0820920 Lj2g3v3107360 Lj1g3v0318620 Lj1g3v0270420 Lj3g3v2027040 Lj0g3v0265869 Lj0g3v0285479 Lj0g3v0013859 Lj4g3v1291650
Lj3g3v0393860 Lj0g3v0268779 Lj1g3v2807920 Lj0g3v0231899 Lj0g3v0156599 Lj1g3v2626220 Lj4g3v2139650 Lj0g3v0271219 Lj2g3v3188400 Lj0g3v0005249 Lj0g3v0145299 Lj3g3v2664330 Lj0g3v0258779 Lj0g3v0284189 Lj1g3v4694430 Lj0g3v0152429 Lj0g3v0261329 Lj1g3v1276990 Lj0g3v0076419 Lj0g3v0190979 Lj3g3v0966260 Lj2g3v1415060 Lj3g3v1225610 Lj0g3v0114699 Lj4g3v0770840
Lj1g3v4484120 Lj1g3v3116500 Lj2g3v2135960 Lj5g3v0434860 Lj0g3v0083769 Lj0g3v0088109 Lj0g3v0100929 Lj6g3v1900250 Lj0g3v0032679 Lj5g3v0526320 Lj4g3v2140230 Lj0g3v0199509 Lj0g3v0056969 Lj0g3v0184999 Lj4g3v0450650 Lj0g3v0246309 Lj3g3v2481990 Lj0g3v0140339 Lj4g3v2691860 Lj6g3v2275160 Lj5g3v0963120 Lj4g3v2215150 Lj0g3v0154529 Lj1g3v1330390 Lj2g3v1014260
Lj5g3v2298090 Lj0g3v0223199.3 Lj5g3v0409290 Lj3g3v0893880 Lj1g3v0593240 Lj0g3v0153679 Lj0g3v0167859 Lj0g3v0224469 Lj3g3v2318350 Lj0g3v0118579 Lj3g3v1642190 Lj3g3v2693480 Lj3g3v0824920 Lj0g3v0095579 Lj3g3v3557040 Lj6g3v1066060 Lj1g3v0604800 Lj0g3v0039249 Lj4g3v0120270 Lj3g3v0669160 Lj0g3v0193749 Lj5g3v1697520 Lj0g3v0192489 Lj4g3v1107980 Lj0g3v0114109
Lj5g3v0529050 Lj0g3v0229289 Lj0g3v0163919 Lj0g3v0217689 Lj2g3v2507910 Lj1g3v2942030 Lj0g3v0219329 Lj0g3v0032659 Lj0g3v0024239 Lj3g3v1297200 Lj4g3v0771140 Lj0g3v0199889 Lj2g3v1659270 Lj6g3v1880050 Lj6g3v0927030 Lj4g3v2366230 Lj5g3v1955630 Lj4g3v0450760 Lj5g3v0658330 Lj0g3v0135389 Lj2g3v0308650 Lj1g3v1708950 Lj0g3v0194779 Lj0g3v0155399 Lj1g3v4106900
Lj0g3v0094679 Lj1g3v0415800 Lj5g3v1014970 Lj0g3v0115139 Lj4g3v0668150 Lj0g3v0180139 Lj4g3v3002750 Lj5g3v2169560 Lj1g3v1049430 Lj0g3v0082199 Lj2g3v1988650 Lj1g3v3847180 Lj1g3v1206710 Lj0g3v0049269 Lj0g3v0200219 Lj2g3v1966730 Lj1g3v0672350 Lj1g3v2908520 Lj5g3v2259720 Lj0g3v0186499 Lj0g3v0250139 Lj2g3v2083370 Lj1g3v3902860 Lj1g3v4763950 Lj1g3v1134160
Lj3g3v0719870 Lj3g3v1770600 Lj5g3v2057440 Lj0g3v0043039 Lj5g3v0875390 Lj6g3v0413690 Lj0g3v0032919 Lj1g3v4565060 Lj0g3v0139189 Lj4g3v3002350 Lj1g3v0385420 Lj0g3v0106239 Lj5g3v1602050 Lj0g3v0192159 Lj0g3v0024769 Lj2g3v1014160 Lj5g3v1865710 Lj0g3v0138849 Lj0g3v0188149 Lj0g3v0035499 Lj0g3v0230059 Lj3g3v0966060 Lj2g3v0000010 Lj0g3v0210419 Lj2g3v1550300
Lj0g3v0090999 Lj5g3v2258260 Lj3g3v2285480 Lj0g3v0045889 Lj2g3v1731290 Lj4g3v0669510 Lj0g3v0012329 Lj4g3v0163990 Lj1g3v2631950 Lj0g3v0006989 Lj1g3v0101530 Lj4g3v1261360 Lj4g3v3099230 Lj0g3v0268529 Lj6g3v0802250 Lj5g3v0681260 Lj1g3v2124880 Lj1g3v3943590 Lj4g3v0096280 Lj3g3v1407370 Lj2g3v1024070 Lj1g3v0984210 Lj5g3v2099750 Lj1g3v3330680 Lj5g3v0845600
Lj1g3v4763930 Lj4g3v0462710 Lj0g3v0197849 Lj6g3v0727740 Lj6g3v1753290 Lj0g3v0226099 Lj5g3v0710980 Lj5g3v0977410 Lj6g3v0156050 Lj1g3v3404360 Lj1g3v4554480 Lj6g3v0468400 Lj5g3v0962750 Lj1g3v0705430 Lj6g3v1052410 Lj4g3v2655230 Lj5g3v0681180 Lj2g3v1647740 Lj2g3v1022120 Lj2g3v0621190 Lj1g3v3023570 Lj6g3v0462280 Lj6g3v0727900 Lj1g3v0318710 Lj0g3v0048459
Lj1g3v4752700 Lj1g3v3369930 Lj6g3v1915620 Lj2g3v0914150 Lj1g3v4763970 Lj0g3v0023269 Lj0g3v0089429 Lj3g3v1832020 Lj5g3v2223370 Lj4g3v0877640 Lj0g3v0189849 Lj0g3v0226249 Lj5g3v0868280 Lj4g3v2263920 Lj0g3v0153669 Lj2g3v3106150 Lj2g3v3106030 Lj0g3v0204689 Lj0g3v0035349 Lj0g3v0071119 Lj5g3v0085170 Lj0g3v0023339 Lj0g3v0035769 Lj3g3v0428480 Lj0g3v0132479
Lj1g3v3405580 Lj1g3v2095730 Lj1g3v4694390 Lj1g3v3753750 Lj5g3v0868240 Lj1g3v4752660 Lj4g3v2177100 Lj0g3v0193819 Lj1g3v4317490 Lj4g3v2819970 Lj3g3v3363500 Lj6g3v1915650 Lj6g3v0574850 Lj0g3v0017669 Lj2g3v0631880 Lj5g3v1914100 Lj1g3v1638690 Lj6g3v1880010 Lj0g3v0080229 Lj2g3v2661620 Lj0g3v0122999 Lj0g3v0043869 Lj0g3v0070229 Lj2g3v0635230 Lj0g3v0199549
Lj0g3v0191809 Lj1g3v4815440 Lj5g3v1302280 Lj4g3v1108350 Lj0g3v0038019 Lj0g3v0283509 Lj2g3v1022670 Lj2g3v2099820 Lj4g3v3002410 Lj4g3v0462680 Lj0g3v0113509 Lj0g3v0156519 Lj0g3v0196009 Lj0g3v0007389 Lj0g3v0244369 Lj4g3v1345750 Lj6g3v0920360 Lj2g3v1404810 Lj0g3v0157139 Lj1g3v4777340 Lj4g3v2295520 Lj3g3v0681700 Lj4g3v1881710 Lj0g3v0174829 Lj0g3v0171049
Lj0g3v0006229 Lj0g3v0241989 Lj0g3v0276819 Lj2g3v1012810 Lj2g3v1156690 Lj5g3v0868380 Lj1g3v3858560 Lj6g3v2056800 Lj0g3v0138419 Lj2g3v1155460 Lj1g3v0262010 Lj3g3v0718360 Lj0g3v0152339 Lj0g3v0198779 Lj0g3v0233919 Lj1g3v0102560 Lj1g3v1316880 Lj3g3v1403980 Lj0g3v0118559 Lj2g3v1550180 Lj0g3v0176389 Lj1g3v2093390 Lj1g3v1525940 Lj0g3v0049389 Lj0g3v0186909
Lj1g3v3835820 Lj1g3v0095150 Lj3g3v2443260 Lj0g3v0056199 Lj0g3v0091149 Lj1g3v2941930 Lj3g3v0965760 Lj2g3v1985360 Lj3g3v1993770 Lj3g3v2108180 Lj6g3v1126330 Lj2g3v1058120 Lj3g3v2926260 Lj3g3v3363050 Lj1g3v0514170 Lj0g3v0000019 Lj0g3v0107659 Lj1g3v2253650 Lj0g3v0049789 Lj0g3v0179899 Lj3g3v0462370 Lj0g3v0142199 Lj1g3v2625930 Lj2g3v0301190 Lj4g3v1971910
Lj1g3v0415050 Lj0g3v0229939 Lj6g3v2218870 Lj4g3v2628850 Lj5g3v0508410 Lj1g3v3778360 Lj0g3v0012959 Lj4g3v0462670 Lj3g3v0477990 Lj4g3v1097270 Lj0g3v0077589 Lj2g3v0621170 Lj4g3v1576000 Lj1g3v4081990 Lj1g3v4753260 Lj5g3v0380110 Lj4g3v0450160 Lj0g3v0149259 Lj3g3v0592200 Lj0g3v0159609 Lj0g3v0237169 Lj3g3v1953470 Lj5g3v0659620 Lj4g3v0938830 Lj4g3v1683060
Lj4g3v2963420 Lj0g3v0235119 Lj0g3v0087599 Lj1g3v3023560 Lj0g3v0078179 Lj2g3v2510030 Lj2g3v0919470 Lj1g3v0785990 Lj1g3v0526520 Lj3g3v2661300 Lj0g3v0076699 Lj4g3v1097310 Lj0g3v0127219 Lj0g3v0285069 Lj6g3v2168660 Lj4g3v0149380 Lj4g3v0575430 Lj4g3v0473200 Lj3g3v1602790 Lj3g3v2320750 Lj0g3v0126489 Lj4g3v1073620 Lj3g3v0599560 Lj2g3v1080710 Lj6g3v0920920
Lj3g3v3639010 Lj5g3v0540000 Lj6g3v0607220 Lj0g3v0120859 Lj0g3v0198469 Lj0g3v0254879 Lj6g3v1653290 Lj0g3v0044159 Lj1g3v3834160 Lj0g3v0067129 Lj3g3v3337630 Lj2g3v0345100 Lj0g3v0205829 Lj1g3v4578470 Lj1g3v1788250 Lj0g3v0059749 Lj0g3v0138469 Lj0g3v0146129 Lj0g3v0013099 Lj3g3v0428410 Lj5g3v1073850 Lj6g3v1589760 Lj2g3v0632150 Lj0g3v0179969 Lj0g3v0184689
Lj0g3v0082719 Lj4g3v2179190 Lj0g3v0268749 Lj1g3v0682850.5 Lj1g3v4528720 Lj0g3v0216329 Lj5g3v1415240 Lj4g3v1288460 Lj0g3v0081269 Lj5g3v0108670 Lj0g3v0153549 Lj4g3v0620370 Lj1g3v0874370 Lj5g3v0035320 Lj4g3v0337980 Lj3g3v0619310 Lj5g3v2045280 Lj3g3v3639200 Lj1g3v2611580 Lj3g3v0461790 Lj0g3v0039759 Lj1g3v3891840 Lj3g3v1774050 Lj5g3v1359450 Lj4g3v0805600
Lj4g3v2765490 Lj4g3v2020420 Lj1g3v2264810 Lj5g3v2258380 Lj3g3v2768230 Lj6g3v1077980 Lj4g3v0867470 Lj0g3v0072289 Lj4g3v2020550 Lj5g3v0868250 Lj2g3v0319050 Lj6g3v0608270 Lj1g3v1698920 Lj2g3v3319020 Lj0g3v0101859 Lj4g3v2215240 Lj1g3v1077850 Lj3g3v0755780 Lj1g3v0411480 Lj0g3v0205689 Lj1g3v2253680 Lj4g3v2313640 Lj0g3v0250329 Lj0g3v0247349 Lj4g3v1212390
Lj0g3v0079559 Lj2g3v0808880 Lj3g3v1591640 Lj0g3v0186789 Lj4g3v0843260 Lj4g3v0843280 Lj0g3v0093239 Lj0g3v0123929 Lj0g3v0183539 Lj0g3v0257069 Lj0g3v0118599 Lj5g3v0975620 Lj3g3v1855680 Lj0g3v0043189 Lj3g3v2318120 Lj4g3v1920950 Lj5g3v0509670 Lj1g3v0912010 Lj5g3v1497930 Lj3g3v3189710 Lj1g3v1955060 Lj2g3v2878380 Lj0g3v0170879 Ljmitog3v0000390 Lj4g3v1330580
Lj1g3v2446020 Lj1g3v0095050 Lj0g3v0001829 Lj0g3v0241289 Lj0g3v0162109 Lj1g3v4753410 Lj4g3v2539330 Lj3g3v1113090 Lj5g3v2258390 Lj6g3v0927120 Lj5g3v0402700 Lj0g3v0157609 Lj0g3v0137999 Lj5g3v1355040 Lj5g3v1913750 Lj0g3v0172729 Lj4g3v2539340 Lj4g3v0654310 Lj2g3v1925750 Lj0g3v0070829 Lj2g3v1468220 Lj6g3v1249620 Lj3g3v2693350 Lj1g3v2559470 Lj2g3v1022290
Lj3g3v1668320 Lj0g3v0140399 Lj6g3v0920760 Lj0g3v0048909 Lj3g3v1048880 Lj0g3v0024069 Lj0g3v0002679 Lj1g3v4579010 Lj1g3v4435420 Lj0g3v0048069 Lj0g3v0226569 Lj0g3v0138429 Lj4g3v0758180 Lj2g3v1242280 Lj2g3v2586520 Lj5g3v1014950 Lj5g3v2045810 Lj1g3v3556990 Lj0g3v0038669 Lj3g3v0305850 Lj2g3v1368190 Lj6g3v1092220 Lj0g3v0095969 Lj0g3v0124499 Lj3g3v0938180
Lj5g3v1602340 Lj0g3v0034109 Lj0g3v0022669 Lj5g3v1145260 Lj0g3v0065719 Lj0g3v0121679 Lj0g3v0119909 Lj2g3v1182840 Lj1g3v0488920 Lj1g3v2036540 Lj4g3v2785670 Lj0g3v0070989 Lj1g3v3404510 Lj5g3v1207860 Lj0g3v0194349 Lj5g3v0615350 Lj0g3v0149419 Lj0g3v0198429 Lj5g3v0265860 Lj1g3v1378720 Lj0g3v0115489 Lj4g3v0450110 Lj0g3v0104319 Lj2g3v0604220 Lj0g3v0086599
Lj1g3v3381020 Lj4g3v2193560 Lj3g3v2315390 Lj5g3v0975490 Lj1g3v4528400 Lj1g3v4516090 Lj5g3v1003990 Lj2g3v1242300 Lj0g3v0068439 Lj3g3v2850080 Lj0g3v0085349 Lj0g3v0126469 Lj0g3v0266909 Lj0g3v0218679 Lj5g3v1169910 Lj0g3v0186919 Lj0g3v0251319 Lj1g3v2035180 Lj1g3v4725830 Lj1g3v2099350 Lj6g3v1753300 Lj0g3v0049359 Lj0g3v0023659 Lj5g3v2182560 Lj1g3v4752650
Lj2g3v0621430 Lj2g3v1985020 Lj4g3v0485400 Lj4g3v2728260 Lj4g3v2618310 Lj6g3v0753240 Lj0g3v0075639 Lj4g3v0462460 Lj5g3v0890620 Lj0g3v0243879 Lj6g3v1239570 Lj0g3v0076749 Lj1g3v2140800 Lj1g3v3642120 Lj5g3v2240860 Lj1g3v1318070 Lj1g3v2925250 Lj5g3v0255700 Lj4g3v0450370 Lj1g3v4753150 Lj4g3v2436030 Lj0g3v0205609 Lj0g3v0176019 Lj1g3v3182250 Lj1g3v1548730
Lj0g3v0199539 Lj1g3v2582190 Lj0g3v0013349 Lj1g3v0984250 Lj0g3v0003519 Lj2g3v3317700 Lj2g3v1575390 Lj0g3v0185869 Lj6g3v0466690 Lj6g3v0961570 Lj6g3v2006620 Lj6g3v0085430 Lj4g3v1327680 Lj1g3v3833820 Lj4g3v1399880 Lj2g3v2291660 Lj0g3v0126229 Lj0g3v0173769 Lj1g3v4931400 Lj0g3v0082649 Lj1g3v3417770 Lj0g3v0039319 Lj0g3v0240509 Lj2g3v0911670 Lj1g3v2512630
Lj0g3v0024049 Lj1g3v2838140 Lj4g3v0484360 Lj0g3v0104589 Lj2g3v1574160 Lj0g3v0143609 Lj0g3v0168169 Lj2g3v0632640 Lj6g3v1984560 Lj2g3v3339720 Lj5g3v0681170 Lj1g3v2173060 Lj3g3v1475660 Lj2g3v0635310 Lj5g3v2060940 Lj0g3v0189779 Lj1g3v0811910 Lj0g3v0217259 Lj6g3v1549190 Lj1g3v2373650 Lj5g3v0615920 Lj1g3v2822810 Lj0g3v0058539 Lj0g3v0008269 Lj0g3v0060409
Lj1g3v1919080 Lj4g3v1202070 Lj3g3v2054350 Lj4g3v1933240 Lj5g3v1427680 Lj4g3v2731450 Lj5g3v0868330 Lj4g3v1539400 Lj2g3v0934110 Lj0g3v0128359 Lj0g3v0134229 Lj0g3v0217499 Lj3g3v0755070 Lj0g3v0276489 Lj0g3v0114349 Lj0g3v0083149 Lj6g3v1693570 Lj6g3v1088870 Lj4g3v0485930 Lj0g3v0079129 Lj0g3v0081289 Lj0g3v0102239 Lj4g3v1314990 Lj3g3v3056620 Lj4g3v2021640
Lj6g3v1463950 Lj5g3v0218100 Lj1g3v0318540 Lj3g3v1684640 Lj0g3v0180049 Lj5g3v1497860 Lj6g3v0647490 Lj0g3v0161529 Lj0g3v0181349 Lj0g3v0002549 Lj1g3v2315260 Lj0g3v0002439 Lj2g3v0674850 Lj1g3v0415790 Lj3g3v3690080 Lj0g3v0047259 Lj1g3v1918070 Lj5g3v0473530 Lj2g3v1389300 Lj5g3v2302980 Lj1g3v3833960 Lj0g3v0012609 Lj4g3v0496760 Lj5g3v0962330 Lj0g3v0017919
Lj2g3v1521950 Lj1g3v1820920 Lj3g3v0755400 Lj4g3v1303730 Lj1g3v4875700 Lj2g3v1280030 Lj0g3v0102919 Lj0g3v0105119 Lj2g3v0636400 Lj4g3v0654280 Lj4g3v2175060 Lj5g3v1533310 Lj5g3v0769360 Lj1g3v0112850 Lj2g3v1538410 Lj3g3v0258350 Lj5g3v0196930 Lj2g3v3034010 Lj0g3v0246399 Lj4g3v1388810 Lj1g3v0651910 Lj3g3v1112900 Lj5g3v0670580 Lj0g3v0288569 Lj3g3v1411760
Lj2g3v0620890 Lj4g3v0120030 Lj0g3v0204589 Lj2g3v0632590 Lj5g3v1176780 Lj5g3v0391440 Lj4g3v1335360 Lj0g3v0061729 Lj1g3v4579480 Lj0g3v0225409 Lj6g3v0727650 Lj3g3v2808010 Lj0g3v0267189 Lj0g3v0152669 Lj4g3v3114770 Lj4g3v1223830 Lj6g3v1966870 Lj1g3v0465590 Lj1g3v0053660 Lj0g3v0046719 Lj2g3v0982520 Lj1g3v3063840 Lj1g3v4485300 Lj0g3v0096999 Lj0g3v0055489
Lj1g3v3716350 Lj2g3v0263900 Lj0g3v0234649 Lj0g3v0284899 Lj4g3v1335240 Lj0g3v0120919 Lj1g3v4830160 Lj2g3v0766510 Lj1g3v3116600 Lj0g3v0266649 Lj2g3v0635340 Lj3g3v3336180 Lj4g3v1153010 Lj4g3v0485680 Lj4g3v2603590 Lj5g3v1412740 Lj4g3v1089460 Lj0g3v0268799 Lj0g3v0022989 Lj4g3v0685360 Lj0g3v0020419 Lj5g3v0681050 Lj3g3v2809680 Lj3g3v0754840 Lj3g3v3236500
Lj4g3v0485390 Lj2g3v0076290 Lj5g3v0614850 Lj1g3v3891960 Lj0g3v0031899 Lj3g3v3236720 Lj2g3v2855950 Lj0g3v0060399 Lj2g3v2002110 Lj0g3v0081439 Lj6g3v1249670 Lj1g3v1380950 Lj0g3v0113029 Lj2g3v1002620 Lj0g3v0288639 Lj2g3v1495080 Lj1g3v0114190 Lj2g3v0044810 Lj1g3v1288020 Lj3g3v3475530 Lj1g3v0268880 Lj3g3v0951070 Lj1g3v4918560 Lj3g3v1855780 Lj0g3v0082489
Lj0g3v0231769 Lj2g3v0276630 Lj0g3v0087849 Lj5g3v2133720 Lj0g3v0282709 Lj0g3v0149559 Lj3g3v1038680 Lj2g3v1647930 Lj0g3v0152039 Lj2g3v0276680 Lj3g3v0306880 Lj6g3v1898160 Lj4g3v2655220 Lj3g3v1128850 Lj3g3v0370480 Lj0g3v0090979 Lj0g3v0146119 Lj0g3v0164049 Lj1g3v3330170 Lj1g3v1091280 Lj0g3v0133119 Lj0g3v0128299 Lj3g3v0420620 Lj3g3v1876220 Lj1g3v4807620
Lj1g3v1147520 Lj0g3v0120949 Lj0g3v0232129 Lj0g3v0258199 Lj2g3v2974790 Lj0g3v0003539 Lj4g3v0281080 Lj2g3v2416030 Lj0g3v0206549 Lj0g3v0163669 Lj4g3v2678610 Lj6g3v1177320 Lj0g3v0263269 Lj0g3v0288579 Lj1g3v4528390 Lj1g3v0244420 Lj4g3v0654670 Lj0g3v0073109 Lj6g3v0959400 Lj5g3v0975660 Lj1g3v3832560 Lj1g3v4515930 Lj0g3v0125319 Lj4g3v1599320 Lj0g3v0169269
Lj0g3v0256509 Lj2g3v1437140 Lj0g3v0198269 Lj1g3v0651870 Lj0g3v0265029 Lj0g3v0249869 Lj3g3v1297290 Lj4g3v0686480 Lj1g3v0395690 Lj2g3v0484930 Lj3g3v2577080 Lj0g3v0245459 Lj3g3v2388750 Lj1g3v2822780 Lj0g3v0046229 Lj1g3v3833980 Lj0g3v0061429 Lj4g3v1388430 Lj4g3v0424250 Lj4g3v1683260 Lj4g3v1388330 Lj2g3v0609770 Lj3g3v3640340 Lj0g3v0200659 Lj4g3v3113920
Lj4g3v2215440 Lj3g3v1060150 Lj0g3v0151979 Lj3g3v3639700 Lj0g3v0242449 Lj2g3v1647670 Lj0g3v0004709 Lj0g3v0004519 Lj1g3v4578520 Lj0g3v0243229 Lj6g3v1559340 Lj0g3v0226869 Lj0g3v0287719 Lj0g3v0115109 Lj0g3v0120819 Lj1g3v1638650 Lj2g3v0115040 Lj0g3v0084749 Lj0g3v0238549 Lj3g3v2477610 Lj0g3v0219699 Lj0g3v0146459 Lj0g3v0070969 Lj1g3v1787670 Lj6g3v1422200
Lj0g3v0020549 Lj6g3v1468240 Lj0g3v0261809 Lj0g3v0262319 Lj5g3v0841190 Lj0g3v0039289 Lj1g3v5060680 Lj3g3v3360960 Lj1g3v0569360 Lj2g3v0509090 Lj4g3v1683210 Lj0g3v0189469 Lj1g3v2883850 Lj0g3v0278689 Lj0g3v0043029 Lj1g3v4081830 Lj4g3v1286130 Lj2g3v1734610 Lj0g3v0200369 Lj0g3v0143379 Lj1g3v4667910 Lj3g3v2664380 Lj3g3v3068990 Lj0g3v0121529 Lj2g3v1277820
Lj4g3v0473420 Lj1g3v1222560 Lj1g3v1649060 Lj1g3v2265080 Lj2g3v2572330 Lj1g3v1686770 Lj3g3v3690090 Lj3g3v2985070 Lj1g3v1787940 Lj0g3v0100499 Lj2g3v0621180 Lj0g3v0248049 Lj0g3v0143749 Lj0g3v0237369 Lj0g3v0084699 Lj1g3v2126220 Lj5g3v0528670 Lj3g3v1993810 Lj0g3v0169999 Lj0g3v0223079 Lj2g3v0824630 Lj0g3v0071519 Lj0g3v0124979 Lj0g3v0158429 Lj5g3v1999070
Lj1g3v0627420 Lj0g3v0023689 Lj1g3v4565040 Lj2g3v2843580 Lj1g3v2627530 Lj6g3v1691320 Lj0g3v0268909 Lj5g3v2045090 Lj4g3v0484900 Lj5g3v1913990 Lj0g3v0154669 Lj5g3v1003550 Lj6g3v1691350 Lj1g3v0052320 Lj0g3v0062999 Lj0g3v0184969 Lj5g3v1698960 Lj0g3v0165719 Lj3g3v1128980 Lj6g3v1048870 Lj6g3v0607180 Lj1g3v4807670 Lj0g3v0229499 Lj2g3v0661720 Lj0g3v0258009
Lj5g3v1015580 Lj1g3v0047820 Lj0g3v0048849 Lj0g3v0043289 Lj5g3v2182420 Lj2g3v2878270 Lj4g3v1235940 Lj3g3v1128970 Lj5g3v0528680 Lj5g3v0890540 Lj1g3v2035320 Lj1g3v1386870 Lj0g3v0079639 Lj3g3v2660930 Lj6g3v0919900 Lj0g3v0124319 Lj0g3v0256059 Lj3g3v0421680 Lj6g3v1078500 Lj0g3v0262199 Lj0g3v0259869 Lj5g3v0085140 Lj0g3v0228309 Lj3g3v0719880 Lj2g3v0136360
Lj2g3v0776890 Lj0g3v0110969 Lj5g3v2046120 Lj6g3v1573470 Lj6g3v2192230 Lj0g3v0261859 Lj2g3v3339680 Lj2g3v3315620 Lj3g3v1570170 Lj1g3v4862990 Lj3g3v3006140 Lj3g3v1129030 Lj1g3v4578440 Lj0g3v0161689 Lj1g3v0362060 Lj6g3v0757860 Lj4g3v3113870 Lj0g3v0037759 Lj5g3v1697530 Lj4g3v2267490 Lj6g3v1692520 Lj1g3v4955240 Lj1g3v3918010 Lj0g3v0142519 Lj1g3v0112910
Lj3g3v2170520 Lj0g3v0208389 Lj0g3v0203149 Lj4g3v0177650 Lj0g3v0161589 Lj3g3v2484070 Lj0g3v0212999 Lj3g3v2564450 Lj1g3v5034870 Lj0g3v0015709 Lj0g3v0086999 Lj2g3v0039080 Lj0g3v0152279 Lj3g3v3737700 Lj0g3v0199859 Lj4g3v1085030 Lj0g3v0007149 Lj0g3v0063159 Lj0g3v0114749 Lj2g3v2001810 Lj3g3v2576570 Lj0g3v0267829 Lj3g3v0462000 Lj5g3v1796820 Lj0g3v0123769
Lj6g3v0523930 Lj1g3v4931710 Lj4g3v0654320 Lj0g3v0243029 Lj0g3v0050469 Lj0g3v0191519 Lj1g3v3750620 Lj0g3v0099629 Lj6g3v0815790 Lj5g3v0802990 Lj3g3v1403950 Lj0g3v0250069 Lj6g3v1969170 Lj4g3v1813510 Lj0g3v0200189 Lj1g3v1787780 Lj3g3v0381650 Lj2g3v0677970 Lj1g3v4515480 Lj0g3v0135119 Lj4g3v1259130 Lj3g3v0339130 Lj6g3v0929080 Lj0g3v0282659 Lj6g3v1177210
Lj1g3v4875630 Lj2g3v2411380 Lj1g3v2941990 Lj2g3v1019940 Lj6g3v1077150 Lj1g3v2611640 Lj5g3v0085150 Lj3g3v1113190 Lj1g3v3690070 Lj4g3v0669770 Lj0g3v0244299 Lj2g3v0484920 Lj0g3v0057839 Lj0g3v0202979 Lj0g3v0035829 Lj2g3v1902100 Lj4g3v1440930 Lj1g3v0414850 Lj3g3v0612690 Lj1g3v2926310 Lj3g3v1663480 Lj0g3v0135069 Lj0g3v0084359 Lj4g3v3099500 Lj3g3v0275710
Lj3g3v0964190 Lj0g3v0155159 Lj3g3v3085790 Lj0g3v0204699 Lj1g3v0416410 Lj4g3v0998910 Lj0g3v0109039 Lj0g3v0085049 Lj0g3v0224529 Lj4g3v3059260 Lj1g3v4446810 Lj1g3v1362110 Lj0g3v0067289 Lj4g3v3112950 Lj1g3v4646620 Lj0g3v0141249 Lj3g3v0461070 Lj2g3v3303490 Lj3g3v1953480 Lj4g3v0462740 Lj1g3v3902490 Lj4g3v1881590 Lj0g3v0185169 Lj4g3v1335380 Lj0g3v0048939
Lj0g3v0121509 Lj1g3v3231330 Lj4g3v2253650 Lj0g3v0275669 Lj2g3v0091180 Lj1g3v1316860 Lj2g3v2598870 Lj3g3v0527350 Lj4g3v3015250 Lj2g3v0981480 Lj1g3v3384670 Lj3g3v2341020 Lj3g3v3755430 Lj0g3v0146469 Lj2g3v0205730 Lj6g3v1334260 Lj5g3v1004390 Lj5g3v1497820 Lj1g3v1222430 Lj1g3v1788360 Lj2g3v1296280 Lj5g3v1314630 Lj3g3v1993830 Lj3g3v1062580 Lj5g3v0867060
Lj0g3v0105499 Lj0g3v0016739 Lj0g3v0119039 Lj2g3v2507870 Lj1g3v2941920 Lj4g3v2989060 Lj0g3v0256049 Lj5g3v2113460 Lj6g3v1089020 Lj2g3v0781600 Lj4g3v0189960 Lj1g3v2923020 Lj1g3v4691720 Lj6g3v0057880 Lj5g3v0529210 Lj3g3v0462010 Lj2g3v0194400 Lj0g3v0202959 Lj0g3v0002669 Lj1g3v3218000 Lj1g3v1182040 Lj4g3v2139260 Lj0g3v0269709 Lj2g3v0911800 Lj6g3v0925720
Lj1g3v2557410 Lj0g3v0195489 Lj5g3v1533510 Lj5g3v2266340 Lj1g3v0052290 Lj5g3v2099660 Lj0g3v0050059 Lj0g3v0064339 Lj0g3v0194189 Lj1g3v0639790 Lj1g3v0263020 Lj0g3v0252359 Lj0g3v0016939 Lj3g3v1664580 Lj0g3v0166889 Lj1g3v1207800 Lj4g3v1597130 Lj5g3v0155510 Lj3g3v0681780 Lj4g3v1332770 Lj1g3v1480640 Lj1g3v0317980 Lj6g3v1162880 Lj4g3v2252440 Lj5g3v1497950
Lj0g3v0183619 Lj4g3v1972060 Lj1g3v0411300 Lj5g3v1224660 Lj0g3v0268079 Lj0g3v0219289 Lj0g3v0228409 Lj4g3v1062170 Lj2g3v2904660 Lj5g3v1145250 Lj0g3v0024789 Lj0g3v0236719 Lj5g3v1341910 Lj3g3v3236730 Lj2g3v0276660 Lj1g3v4807640 Lj0g3v0227459 Lj6g3v2156550 Lj1g3v0426430 Lj3g3v1527690 Lj0g3v0058499 Lj0g3v0194359 Lj5g3v0659900 Lj0g3v0062609 Lj2g3v0694670
Lj1g3v1820960 Lj5g3v1381580 Lj0g3v0020099 Lj5g3v0817580 Lj1g3v2251600 Lj4g3v2716980 Lj4g3v0423160 Lj0g3v0024119 Lj0g3v0206829 Lj1g3v4753100 Lj1g3v4450500 Lj1g3v4931110 Lj4g3v0509030 Lj3g3v1933100 Lj1g3v0594750 Lj0g3v0205439 Lj0g3v0259729 Lj1g3v4565080 Lj6g3v0818960 Lj0g3v0002179 Lj4g3v1440770 Lj2g3v1880820 Lj6g3v0433900 Lj2g3v0878950 Lj5g3v0279310
Lj1g3v1787950 Lj6g3v0815600 Lj0g3v0016429 Lj0g3v0082679 Lj0g3v0281749 Lj4g3v0166220 Lj3g3v0602650 Lj1g3v4830500 Lj0g3v0174519 Lj1g3v2082100 Lj0g3v0091289 Lj3g3v0669130 Lj3g3v0821520 Lj5g3v2099690 Lj0g3v0088319 Lj1g3v2581060 Lj5g3v2012420 Lj1g3v4902140 Lj0g3v0182379 Lj1g3v2011900 Lj5g3v0878290 Lj5g3v2029660 Lj6g3v1690540 Lj5g3v1817280 Lj2g3v0658160
Lj0g3v0003009 Lj3g3v2921090 Lj2g3v0635610 Lj0g3v0238019 Lj5g3v1187050 Lj3g3v3541690 Lj0g3v0110509 Lj0g3v0286639 Lj0g3v0141749 Lj0g3v0010719 Lj0g3v0150329 Lj0g3v0140059 Lj5g3v0878210 Lj5g3v2099630 Lj0g3v0020159 Lj4g3v0340660 Lj0g3v0114719 Lj3g3v1378310 Lj0g3v0132079 Lj0g3v0153689 Lj0g3v0086019 Lj4g3v1880980 Lj6g3v0353790 Lj3g3v1665820 Lj2g3v1068450
Lj6g3v0925840 Lj4g3v1438560 Lj1g3v4690410 Lj0g3v0109669 Lj3g3v0742540 Lj1g3v3975650 Lj0g3v0116629 Lj0g3v0164559 Lj5g3v1999080 Lj5g3v1575180 Lj1g3v1363190 Lj0g3v0106149 Lj3g3v1602770 Lj1g3v4449200 Lj0g3v0184489 Lj3g3v2691740 Lj4g3v3020570 Lj4g3v0768580 Lj3g3v0669120 Lj1g3v3218080 Lj1g3v1039390 Lj1g3v2205340 Lj1g3v1720030 Lj0g3v0106269 Lj0g3v0080499
Lj0g3v0196829 Lj2g3v0167100 Lj0g3v0066659 Lj5g3v0309030 Lj2g3v0561080 Lj1g3v4578480 Lj0g3v0243259 Lj5g3v0403740 Lj2g3v2554850 Lj0g3v0109349 Lj1g3v4578630 Lj0g3v0284559 Lj0g3v0113719 Lj0g3v0156199 Lj0g3v0271259 Lj3g3v1422950 Lj6g3v0440050 Lj0g3v0072989 Lj4g3v0620780 Lj2g3v0300180 Lj3g3v0428500 Lj3g3v1631900 Lj0g3v0090909 Lj2g3v1022500 Lj1g3v2581010
Lj1g3v2297580 Lj2g3v2659320 Lj1g3v1526310 Lj5g3v0104830 Lj5g3v0780680 Lj0g3v0056499 Lj5g3v2013710 Lj1g3v1527510 Lj3g3v3154020 Lj1g3v0395640 Lj0g3v0124369 Lj0g3v0204579 Lj3g3v3475640 Lj4g3v0462650 Lj0g3v0071869 Lj1g3v4863100 Lj5g3v2182570 Lj6g3v2079260 Lj0g3v0133779 Lj0g3v0013599 Lj0g3v0150079 Lj3g3v0044220 Lj0g3v0054589 Lj2g3v0766380 Lj3g3v2809730
Lj1g3v5060420 Lj4g3v2080400 Lj6g3v0778640 Lj1g3v1387010 Lj4g3v0630870 Lj2g3v1172570 Lj0g3v0002949 Lj2g3v1468380 Lj3g3v0461570 Lj4g3v0133560 Lj6g3v0574990 Lj0g3v0124579 Lj0g3v0248029 Lj1g3v2581110 Lj0g3v0175189 Lj0g3v0287749 Lj3g3v2577060 Lj1g3v1219040 Lj0g3v0142799 Lj0g3v0224259 Lj3g3v1517410 Lj1g3v0465560 Lj3g3v2691710 Lj1g3v2626010 Lj2g3v0345080
Lj3g3v0549660 Lj0g3v0123109 Lj0g3v0057559 Lj3g3v3627840 Lj0g3v0021339 Lj0g3v0255229 Lj5g3v0296100 Lj0g3v0245079 Lj3g3v3627890 Lj0g3v0151819 Lj0g3v0050359 Lj0g3v0176889 Lj3g3v1113060 Lj3g3v3211100 Lj1g3v0841170 Lj1g3v4303230 Lj1g3v2068780 Lj1g3v2741270 Lj5g3v0817590 Lj5g3v2099710 Lj0g3v0125019 Lj0g3v0091229 Lj4g3v0654150 Lj0g3v0225449 Lj0g3v0134039
Lj1g3v0095320 Lj4g3v0586790 Lj4g3v1896540 Lj1g3v0786010 Lj1g3v4446820 Lj3g3v1855800 Lj2g3v1375530 Lj5g3v0614580 Lj1g3v2941780 Lj3g3v0948720 Lj0g3v0074899 Lj4g3v2785800 Lj0g3v0132989 Lj3g3v1340350 Lj0g3v0095129 Lj4g3v2963460 Lj3g3v1261080 Lj1g3v2883870 Lj0g3v0063989 Lj0g3v0000229 Lj1g3v0095210 Lj5g3v1950860 Lj5g3v1176890 Lj3g3v3525950 Lj0g3v0222469
Lj2g3v1659300 Lj0g3v0035339 Lj5g3v0586540 Lj6g3v1468260 Lj1g3v2580760 Lj0g3v0058459 Lj5g3v1212600 Lj1g3v0592070 Lj5g3v2029430 Lj6g3v0657900 Lj0g3v0050479 Lj1g3v4920000 Lj0g3v0200999 Lj6g3v0184240 Lj5g3v2216090 Lj1g3v2809270 Lj0g3v0095039 Lj1g3v4420040 Lj5g3v0529250 Lj3g3v2888480 Lj4g3v3092800 Lj5g3v2045980 Lj3g3v1101760 Lj1g3v3891820 Lj0g3v0193619
Lj3g3v1581610 Lj5g3v0747200 Lj3g3v2655630 Lj1g3v1548820 Lj3g3v1546580 Lj5g3v2166030 Lj3g3v0439810 Lj0g3v0169469 Lj2g3v2029950 Lj2g3v2760040 Lj0g3v0123259 Lj0g3v0278419 Lj0g3v0177739 Lj5g3v2088330 Lj0g3v0212369 Lj0g3v0010949 Lj4g3v1972100 Lj4g3v1599270 Lj2g3v2557950 Lj1g3v3904470 Lj0g3v0081019 Lj0g3v0093249 Lj5g3v0391430 Lj1g3v3254660 Lj3g3v0797320
Lj3g3v0428920 Lj0g3v0118589 Lj1g3v3846980 Lj0g3v0282109 Lj1g3v4765170 Lj3g3v2693070 Lj3g3v0937900 Lj3g3v3541720 Lj0g3v0179979 Lj0g3v0124849 Lj2g3v3137020 Lj6g3v1313040 Lj0g3v0090359 Lj0g3v0042129 Lj4g3v0485610 Lj5g3v0615860 Lj5g3v1117190 Lj2g3v1068850 Lj0g3v0237539 Lj1g3v2811620 Lj0g3v0033729 Lj0g3v0006599 Lj4g3v1474150 Lj2g3v0523400 Lj2g3v2844820
Lj0g3v0254839 Lj0g3v0235469 Lj1g3v3948130 Lj0g3v0064709 Lj0g3v0123689 Lj0g3v0080419 Lj6g3v0933450 Lj4g3v1719690 Lj5g3v2013820 Lj0g3v0229149 Lj1g3v0984310 Lj6g3v0753110 Lj1g3v2096000 Lj5g3v1004000 Lj2g3v2659340 Lj5g3v0508150 Lj0g3v0138779 Lj1g3v0450090 Lj4g3v0450170 Lj0g3v0014519 Lj1g3v4690380 Lj0g3v0165429 Lj1g3v1222530 Lj0g3v0055179 Lj0g3v0125679
Lj5g3v1697800 Lj5g3v2167310 Lj2g3v1623170 Lj4g3v0654200 Lj6g3v0466620.2 Lj0g3v0059689 Lj1g3v4450540 Lj0g3v0075719 Lj0g3v0077169 Lj2g3v0091190 Lj0g3v0179449 Lj1g3v0052240 Lj1g3v2581040 Lj3g3v1770610 Lj2g3v1984460 Lj0g3v0003419 Lj1g3v1289280 Lj4g3v0119590 Lj5g3v0890590 Lj2g3v0392960 Lj5g3v2013890 Lj1g3v0465660 Lj1g3v4205490 Lj4g3v0524590 Lj5g3v0322390
Lj0g3v0162039 Lj1g3v2611390 Lj1g3v3690060 Lj0g3v0223199.2 Lj0g3v0039329 Lj1g3v1810170 Lj3g3v1982310 Lj0g3v0192189 Lj1g3v1787850 Lj5g3v1769400 Lj6g3v0856570 Lj0g3v0199959 Lj5g3v2013430 Lj3g3v2318140 Lj2g3v2002520 Lj1g3v1527580 Lj4g3v2846190 Lj1g3v3751710 Lj4g3v1223740 Lj0g3v0041349 Lj1g3v1966210 Lj4g3v2313580 Lj1g3v0270560 Lj2g3v3336070 Lj4g3v0189920
